(S)-3-hydroxy-3-methylglutaryl-CoA degradation in Furculomyces boomerangus

Class: Metabolic intermediate metabolism. Proteins placed by automatic annotation (unreviewed entries).

Sub-pathway: acetoacetate from (S)-3-hydroxy-3-methylglutaryl-CoA
Step 1 of 1: hydroxymethylglutaryl-CoA lyase (EC 4.1.3.4). Genes: BB559_001872 (A0A2T9Z003)
  (3S)-3-hydroxy-3-methylglutaryl-CoA = acetoacetate + acetyl-CoA [RHEA:24404]
